Organism: Erigeron canadensis
Source: MapMan bin assignment (PLAZA 5.0)

Genes assigned to this bin (3):
- ECA234G3746
- ECA247G1435
- ECA248G0854

MapMan bin: External stimuli response > light > red/far red light > transcriptional regulator (PIF)
Identifier: 26.1.1.7
Parent bin: External stimuli response > light > red/far red light
